# Aminoacyl-tRNA biosynthesis - Candidatus Methylopumilus planktonicus
KEGG pathway mbat00970
Organism: Candidatus Methylopumilus planktonicus (Prokaryotes > Bacteria > Betaproteobacteria > Methylopumilus)
Genes are placed on KEGG's reference pathway by orthology. The organism may not use every step.
Class: Genetic Information Processing > Translation

[Reactions]
L-Tyrosine => L-Tyrosyl-tRNA(Tyr). ATP + L-Tyrosine + tRNA(Tyr) <=> AMP + Diphosphate + L-Tyrosyl-tRNA(Tyr) (R02918, EC 6.1.1.1). Catalysed by tyrosyl-tRNA synthetase: tyrS (BN1208_0061).
L-Alanine => L-Alanyl-tRNA. ATP + L-Alanine + tRNA(Ala) <=> AMP + Diphosphate + L-Alanyl-tRNA (R03038, EC 6.1.1.7). Catalysed by alanyl-tRNA synthetase: alaS (BN1208_1122).
L-Arginine => L-Arginyl-tRNA(Arg). ATP + L-Arginine + tRNA(Arg) <=> AMP + Diphosphate + L-Arginyl-tRNA(Arg) (R03646, EC 6.1.1.19). Catalysed by arginyl-tRNA synthetase: argS (BN1208_1378).
L-Asparaginyl-tRNA(Asn) => L-Aspartyl-tRNA(Asn). L-Asparaginyl-tRNA(Asn) + L-Glutamate + Orthophosphate + ADP <=> L-Aspartyl-tRNA(Asn) + L-Glutamine + ATP + H2O (R04212, EC 6.3.5.6). Catalysed by aspartyl-tRNA(Asn)/glutamyl-tRNA(Gln) amidotransferase subunit A: gatA (BN1208_1307); aspartyl-tRNA(Asn)/glutamyl-tRNA(Gln) amidotransferase subunit B: gatB (BN1208_1306); aspartyl-tRNA(Asn)/glutamyl-tRNA(Gln) amidotransferase subunit C: gatC (BN1208_1308).
L-Cysteine => L-Cysteinyl-tRNA(Cys). ATP + L-Cysteine + tRNA(Cys) <=> AMP + Diphosphate + L-Cysteinyl-tRNA(Cys) (R03650, EC 6.1.1.16). Catalysed by cysteinyl-tRNA synthetase: cysS (BN1208_0311).
L-Glutamine => Glutaminyl-tRNA. ATP + L-Glutamine + tRNA(Gln) <=> AMP + Diphosphate + Glutaminyl-tRNA (R03652, EC 6.1.1.18). Catalysed by glutaminyl-tRNA synthetase: glnS (BN1208_0980).
Glutaminyl-tRNA => L-Glutamyl-tRNA(Gln). Glutaminyl-tRNA + L-Glutamate + Orthophosphate + ADP <=> L-Glutamyl-tRNA(Gln) + L-Glutamine + ATP + H2O (R03905, EC 6.3.5.7). Catalysed by aspartyl-tRNA(Asn)/glutamyl-tRNA(Gln) amidotransferase subunit A: gatA; aspartyl-tRNA(Asn)/glutamyl-tRNA(Gln) amidotransferase subunit B: gatB; aspartyl-tRNA(Asn)/glutamyl-tRNA(Gln) amidotransferase subunit C: gatC.
Glycine => Glycyl-tRNA(Gly). ATP + Glycine + tRNA(Gly) <=> AMP + Diphosphate + Glycyl-tRNA(Gly) (R03654, EC 6.1.1.14). Catalysed by glycyl-tRNA synthetase alpha chain: glyQ (BN1208_1094); glycyl-tRNA synthetase beta chain: glyS (BN1208_1095).
L-Histidine => L-Histidyl-tRNA(His). ATP + L-Histidine + tRNA(His) <=> AMP + Diphosphate + L-Histidyl-tRNA(His) (R03655, EC 6.1.1.21). Catalysed by histidyl-tRNA synthetase: hisS (BN1208_0895).
L-Isoleucine => L-Isoleucyl-tRNA(Ile). ATP + L-Isoleucine + tRNA(Ile) <=> AMP + Diphosphate + L-Isoleucyl-tRNA(Ile) (R03656, EC 6.1.1.5). Catalysed by isoleucyl-tRNA synthetase: ileS (BN1208_0330).
L-Leucine => L-Leucyl-tRNA. ATP + L-Leucine + tRNA(Leu) <=> AMP + Diphosphate + L-Leucyl-tRNA (R03657, EC 6.1.1.4). Catalysed by leucyl-tRNA synthetase: leuS (BN1208_0351).
L-Lysine => L-Lysyl-tRNA. ATP + L-Lysine + tRNA(Lys) <=> AMP + Diphosphate + L-Lysyl-tRNA (R03658, EC 6.1.1.6). Catalysed by lysyl-tRNA synthetase, class II: lysU (BN1208_1023).
L-Methionine => L-Methionyl-tRNA. ATP + L-Methionine + tRNA(Met) <=> AMP + Diphosphate + L-Methionyl-tRNA (R03659, EC 6.1.1.10). Catalysed by methionyl-tRNA synthetase: metG (BN1208_0653).
L-Methionyl-tRNA + 10-Formyltetrahydrofolate <=> Tetrahydrofolate + N-Formylmethionyl-tRNA (R03940, EC 2.1.2.9). Catalysed by methionyl-tRNA formyltransferase: fmt (BN1208_0114).
L-Phenylalanine => L-Phenylalanyl-tRNA(Phe). ATP + L-Phenylalanine + tRNA(Phe) <=> AMP + Diphosphate + L-Phenylalanyl-tRNA(Phe) (R03660, EC 6.1.1.20). Catalysed by phenylalanyl-tRNA synthetase alpha chain: pheS (BN1208_0480); phenylalanyl-tRNA synthetase beta chain: pheT (BN1208_0481).
L-Proline => L-Prolyl-tRNA(Pro). ATP + L-Proline + tRNA(Pro) <=> AMP + Diphosphate + L-Prolyl-tRNA(Pro) (R03661, EC 6.1.1.15). Catalysed by prolyl-tRNA synthetase: proS (BN1208_0279).
L-Serine => L-Seryl-tRNA(Ser). ATP + L-Serine + tRNA(Ser) <=> AMP + Diphosphate + L-Seryl-tRNA(Ser) (R03662, EC 6.1.1.11). Catalysed by seryl-tRNA synthetase: serS (BN1208_0676).
L-Threonine => L-Threonyl-tRNA(Thr). ATP + L-Threonine + tRNA(Thr) <=> AMP + Diphosphate + L-Threonyl-tRNA(Thr) (R03663, EC 6.1.1.3). Catalysed by threonyl-tRNA synthetase: thrS (BN1208_0476).
L-Tryptophan => L-Tryptophanyl-tRNA(Trp). ATP + L-Tryptophan + tRNA(Trp) <=> AMP + Diphosphate + L-Tryptophanyl-tRNA(Trp) (R03664, EC 6.1.1.2). Catalysed by tryptophanyl-tRNA synthetase: trpS (BN1208_0422).
L-Valine => L-Valyl-tRNA(Val). ATP + L-Valine + tRNA(Val) <=> AMP + Diphosphate + L-Valyl-tRNA(Val) (R03665, EC 6.1.1.9). Catalysed by valyl-tRNA synthetase: valS (BN1208_0073).
L-Aspartate => L-Aspartyl-tRNA(Asp). tRNA(Asp) + L-Aspartate + ATP <=> L-Aspartyl-tRNA(Asp) + Diphosphate + AMP (R05577, EC 6.1.1.12). Catalysed by aspartyl-tRNA synthetase: aspS (BN1208_1273).
L-Glutamate => L-Glutamyl-tRNA(Glu). tRNA(Glu) + L-Glutamate + ATP <=> L-Glutamyl-tRNA(Glu) + Diphosphate + AMP (R05578, EC 6.1.1.17). Catalysed by glutamyl-tRNA synthetase: gltX (BN1208_0884).
L-Serine => L-Seryl-tRNA(Sec). ATP + L-Serine + tRNA(Sec) <=> AMP + Diphosphate + L-Seryl-tRNA(Sec) (R08218, EC 6.1.1.11). Catalysed by seryl-tRNA synthetase: serS.

[Other genes on the map]
BN1208_tRNA17: tRNA-Ala [K14218]
BN1208_tRNA28: tRNA-Ala [K14218]
BN1208_tRNA2: tRNA-Arg [K14219]
BN1208_tRNA22: tRNA-Arg [K14219]
BN1208_tRNA23: tRNA-Arg [K14219]
BN1208_tRNA29: tRNA-Arg [K14219]
BN1208_tRNA34: tRNA-Asn [K14220]
BN1208_tRNA33: tRNA-Asp [K14221]
BN1208_tRNA11: tRNA-Cys [K14222]
BN1208_tRNA19: tRNA-Gln [K14223]
BN1208_tRNA18: tRNA-Glu [K14224]
BN1208_tRNA10: tRNA-Gly [K14225]
BN1208_tRNA6: tRNA-Gly [K14225]
BN1208_tRNA3: tRNA-His [K14226]
BN1208_tRNA27: tRNA-Ile [K14227]
BN1208_tRNA12: tRNA-Leu [K14228]
BN1208_tRNA13: tRNA-Leu [K14228]
BN1208_tRNA31: tRNA-Leu [K14228]
BN1208_tRNA9: tRNA-Leu [K14228]
BN1208_tRNA25: tRNA-Lys [K14229]
BN1208_tRNA35: tRNA-Lys [K14229]
BN1208_tRNA20: tRNA-Met [K14230]
BN1208_tRNA24: tRNA-Met [K14230]
BN1208_tRNA26: tRNA-Met [K14230]
BN1208_tRNA36: tRNA-Phe [K14231]
BN1208_tRNA1: tRNA-Pro [K14232]
BN1208_tRNA15: tRNA-Pro [K14232]
BN1208_tRNA16: tRNA-Ser [K14233]
BN1208_tRNA21: tRNA-Ser [K14233]
BN1208_tRNA30: tRNA-Ser [K14233]
BN1208_tRNA4: tRNA-Thr [K14234]
BN1208_tRNA7: tRNA-Thr [K14234]
BN1208_tRNA8: tRNA-Trp [K14235]
BN1208_tRNA5: tRNA-Tyr [K14236]
BN1208_tRNA14: tRNA-Val [K14237]
BN1208_tRNA32: tRNA-Val [K14237]
